RNA polymerase - Aquincola tertiaricarbonis
KEGG pathway ater03020
Organism: Aquincola tertiaricarbonis (Prokaryotes > Bacteria > Betaproteobacteria > Aquincola)
The steps and any description are KEGG's general ones. This genome's genes are matched to them by orthology.
Class: Genetic Information Processing > Transcription

Genes:
  rpoB (MW290_30580): DNA-directed RNA polymerase subunit beta [K03043; EC 2.7.7.6]
  rpoC (MW290_30575): DNA-directed RNA polymerase subunit beta' [K03046; EC 2.7.7.6]
  rpoA (MW290_30405): DNA-directed RNA polymerase subunit alpha [K03040; EC 2.7.7.6]
  rpoZ (MW290_26745): DNA-directed RNA polymerase subunit omega [K03060; EC 2.7.7.6]
